Benzoate degradation - Novosphingobium pentaromativorans
KEGG pathway npn00362
Organism: Novosphingobium pentaromativorans (Prokaryotes > Bacteria > Alphaproteobacteria > Novosphingobium)
Genes are placed on KEGG's reference pathway by orthology. The organism may not use every step.
Class: Metabolism > Xenobiotics biodegradation and metabolism

## Catechol meta-cleavage, catechol => acetyl-CoA / 4-methylcatechol => propanoyl-CoA (module M00569, complete in this genome)
1. Catechol => 2-Hydroxymuconate semialdehyde. Catechol + Oxygen <=> 2-Hydroxymuconate semialdehyde (R00816, EC 1.13.11.2). Catalysed by catechol 2,3-dioxygenase: JI59_24615.
2. 2-Hydroxymuconate semialdehyde => 2-Hydroxymuconate. 2-Hydroxymuconate semialdehyde + NAD+ + H2O <=> 2-Hydroxymuconate + NADH + H+ (R02762, EC 1.2.1.85). Catalysed by aminomuconate-semialdehyde/2-hydroxymuconate-6-semialdehyde dehydrogenase: JI59_24625.
3. 2-Hydroxymuconate <=> gamma-Oxalocrotonate (R03966, EC 5.3.2.6). Catalysed by 4-oxalocrotonate tautomerase: JI59_24650.
4. gamma-Oxalocrotonate => 2-Hydroxy-2,4-pentadienoate. gamma-Oxalocrotonate <=> 2-Hydroxy-2,4-pentadienoate + CO2 (R02602, EC 4.1.1.77). Catalysed by 2-oxo-3-hexenedioate decarboxylase: JI59_24645.
  Alternative to steps 2-4: 2-Hydroxymuconate semialdehyde => 2-Hydroxy-2,4-pentadienoate. 2-Hydroxy-2,4-pentadienoate + Formate <=> 2-Hydroxymuconate semialdehyde + H2O (R02604, EC 3.7.1.9). Catalysed by 2-hydroxymuconate-semialdehyde hydrolase: JI59_24610.
5. 2-Hydroxy-2,4-pentadienoate => 4-Hydroxy-2-oxopentanoate. 2-Hydroxy-2,4-pentadienoate + H2O <=> 4-Hydroxy-2-oxopentanoate (R02601, EC 4.2.1.80). Catalysed by 2-keto-4-pentenoate hydratase: JI59_24630; 2-oxopent-4-enoate/cis-2-oxohex-4-enoate hydratase: JI59_22525.
6. 4-Hydroxy-2-oxopentanoate => Pyruvate + Acetaldehyde. Acetaldehyde + Pyruvate <=> 4-Hydroxy-2-oxopentanoate (R00750, EC 4.1.3.39). Catalysed by 4-hydroxy 2-oxovalerate aldolase: JI59_24640.
7. Acetaldehyde <=> Acetyl-CoA. Acetaldehyde + CoA + NAD+ <=> Acetyl-CoA + NADH + H+ (R00228, EC 1.2.1.10). Catalysed by acetaldehyde dehydrogenase: JI59_24635.
8. New starting compound: 4-Methylcatechol => 2-Hydroxy-5-methyl-cis,cis-muconic semialdehyde. 4-Methylcatechol + Oxygen <=> 2-Hydroxy-5-methyl-cis,cis-muconic semialdehyde (R05295, EC 1.13.11.2). Catalysed by catechol 2,3-dioxygenase: JI59_24615.
9. 2-Hydroxy-5-methyl-cis,cis-muconic semialdehyde => 2-Hydroxy-5-methyl-cis,cis-muconate. 2-Hydroxy-5-methyl-cis,cis-muconic semialdehyde + NAD+ + H2O <=> 2-Hydroxy-5-methyl-cis,cis-muconate + NADH + H+ (R05353, EC 1.2.1.85). Catalysed by aminomuconate-semialdehyde/2-hydroxymuconate-6-semialdehyde dehydrogenase: JI59_24625.
10. 2-Hydroxy-5-methyl-cis,cis-muconate <=> 2-Oxo-5-methyl-cis-muconate (R05389, EC 5.3.2.6). Catalysed by 4-oxalocrotonate tautomerase: JI59_24650.
11. 2-Oxo-5-methyl-cis-muconate => 2-Hydroxy-cis-hex-2,4-dienoate. 2-Oxo-5-methyl-cis-muconate <=> 2-Hydroxy-cis-hex-2,4-dienoate + CO2 (R05374, EC 4.1.1.77). Catalysed by 2-oxo-3-hexenedioate decarboxylase: JI59_24645.
  Alternative to steps 9-11: 2-Hydroxy-5-methyl-cis,cis-muconic semialdehyde => 2-Hydroxy-cis-hex-2,4-dienoate. 2-Hydroxy-5-methyl-cis,cis-muconic semialdehyde + H2O <=> Formate + 2-Hydroxy-cis-hex-2,4-dienoate (R05865, EC 3.7.1.9). Catalysed by 2-hydroxymuconate-semialdehyde hydrolase: JI59_24610.
12. 2-Hydroxy-cis-hex-2,4-dienoate => 4-Hydroxy-2-oxohexanoic acid. 2-Hydroxy-cis-hex-2,4-dienoate + H2O <=> 4-Hydroxy-2-oxohexanoic acid (R05864, EC 4.2.1.132). Catalysed by 2-oxopent-4-enoate/cis-2-oxohex-4-enoate hydratase: JI59_22525.
13. 4-Hydroxy-2-oxohexanoic acid => Pyruvate + Propanal. Reaction R05298. No gene is listed for this step.
14. Propanal => Propanoyl-CoA. Reaction R09097. No gene is listed for this step.

## Further reactions
  2-Oxo-2,3-dihydrofuran-5-acetate => 3-Oxoadipate. 2-Oxo-2,3-dihydrofuran-5-acetate + H2O <=> 3-Oxoadipate (R02991, EC 3.1.1.24). Catalysed by 3-oxoadipate enol-lactonase: JI59_12100.
  Cyclohexane-1-carboxylate => trans-4-Hydroxycyclohexanecarboxylate. Cyclohexane-1-carboxylate + 2 Reduced ferredoxin + Oxygen + 2 H+ <=> trans-4-Hydroxycyclohexanecarboxylate + 2 Oxidized ferredoxin + H2O (R13327, EC 1.14.15.40). Catalysed by 3-phenylpropionate/trans-cinnamate dioxygenase ferredoxin reductase component: JI59_24680, JI59_10655; ferredoxin, 2Fe-2S: JI59_08680, JI59_14295.
  3-Oxoadipyl-CoA => Succinyl-CoA + Acetyl-CoA. Succinyl-CoA + Acetyl-CoA <=> CoA + 3-Oxoadipyl-CoA (R00829, EC 2.3.1.16, 2.3.1.174). Catalysed by acetyl-CoA acyltransferase: JI59_12985, JI59_09705; 3-oxoadipyl-CoA thiolase: JI59_20025.
  2-Carboxy-2,5-dihydro-5-oxofuran-2-acetate <=> 2-Oxo-2,3-dihydrofuran-5-acetate. 2-Carboxy-2,5-dihydro-5-oxofuran-2-acetate <=> 2-Oxo-2,3-dihydrofuran-5-acetate + CO2 (R03470, EC 4.1.1.44). Catalysed by 4-carboxymuconolactone decarboxylase: JI59_09650.
  3,4-Dihydroxybenzoate => 4-Carboxy-2-hydroxymuconate semialdehyde. 3,4-Dihydroxybenzoate + Oxygen <=> 4-Carboxy-2-hydroxymuconate semialdehyde (R01632, EC 1.13.11.8). Catalysed by protocatechuate 4,5-dioxygenase, alpha chain: JI59_20195, JI59_20845, JI59_20895; protocatechuate 4,5-dioxygenase, beta chain: JI59_12230, JI59_20190, JI59_20850, JI59_20900, JI59_21750, JI59_21840.
  Parapyruvate => Pyruvate. Parapyruvate <=> 2 Pyruvate (R00008, EC 4.1.3.17). Catalysed by 4-hydroxy-4-methyl-2-oxoglutarate aldolase: JI59_20870.
  4-Hydroxybenzoate <=> 3,4-Dihydroxybenzoate. 4-Hydroxybenzoate + Oxygen + NADPH + H+ <=> 3,4-Dihydroxybenzoate + NADP+ + H2O (R01298, EC 1.14.13.2). Catalysed by p-hydroxybenzoate 3-monooxygenase: JI59_20840.
  3-Hydroxypimeloyl-CoA => 3-Oxopimeloyl-CoA. 3-Hydroxypimeloyl-CoA + NAD+ <=> 3-Oxopimeloyl-CoA + NADH + H+ (R05305, EC 1.1.1.35). Catalysed by 3-hydroxyacyl-CoA dehydrogenase: JI59_12990.
  3-Oxopimeloyl-CoA => Glutaryl-CoA. 3-Oxopimeloyl-CoA + CoA <=> Glutaryl-CoA + Acetyl-CoA (R05586, EC 2.3.1.16). Catalysed by acetyl-CoA acyltransferase: JI59_12985, JI59_09705.
  Glutaryl-CoA => Crotonoyl-CoA. Glutaryl-CoA + Electron-transferring flavoprotein <=> Crotonoyl-CoA + Reduced electron-transferring flavoprotein + CO2 (R02488, EC 1.3.8.6). Catalysed by glutaryl-CoA dehydrogenase: JI59_19880.
  Crotonoyl-CoA => (S)-3-Hydroxybutanoyl-CoA. (S)-3-Hydroxybutanoyl-CoA <=> Crotonoyl-CoA + H2O (R03026, EC 4.2.1.17). Catalysed by enoyl-CoA hydratase: JI59_18040.
  (S)-3-Hydroxybutanoyl-CoA => Acetoacetyl-CoA. (S)-3-Hydroxybutanoyl-CoA + NADP+ <=> Acetoacetyl-CoA + NADPH + H+ (R01976, EC 1.1.1.157). Catalysed by 3-hydroxybutyryl-CoA dehydrogenase: JI59_11040, JI59_17600, JI59_19860, JI59_20015.
  Acetoacetyl-CoA => Acetyl-CoA. 2 Acetyl-CoA <=> CoA + Acetoacetyl-CoA (R00238, EC 2.3.1.16, 2.3.1.9). Catalysed by acetyl-CoA C-acetyltransferase: JI59_08635, JI59_01695, JI59_09705, JI59_02890, JI59_17580, JI59_21575; acetyl-CoA acyltransferase: JI59_12985, JI59_09705.
  2,3-Dihydroxybenzoate => Catechol. 2,3-Dihydroxybenzoate <=> Catechol + CO2 (R00821, EC 4.1.1.46). Catalysed by 2,3-dihydroxybenzoate decarboxylase: JI59_21770.
  2-Hydroxy-2-hydropyrone-4,6-dicarboxylate => 2-Pyrone-4,6-dicarboxylate. 2-Hydroxy-2-hydropyrone-4,6-dicarboxylate + NAD+ <=> 2-Pyrone-4,6-dicarboxylate + NADH + H+ (R04278, EC 1.1.1.312). Catalysed by 2-hydroxy-4-carboxymuconate semialdehyde hemiacetal dehydrogenase: JI59_20905.
  2-Pyrone-4,6-dicarboxylate => (1E)-4-Oxobut-1-ene-1,2,4-tricarboxylate. 2-Pyrone-4,6-dicarboxylate + H2O <=> (1E)-4-Oxobut-1-ene-1,2,4-tricarboxylate (R04277, EC 3.1.1.57). Catalysed by 2-pyrone-4,6-dicarboxylate lactonase: JI59_20860.
  (1E)-4-Oxobut-1-ene-1,2,4-tricarboxylate => 4-Carboxy-4-hydroxy-2-oxoadipate. 4-Carboxy-4-hydroxy-2-oxoadipate <=> (1E)-4-Oxobut-1-ene-1,2,4-tricarboxylate + H2O (R04478, EC 4.2.1.83). Catalysed by 4-oxalmesaconate hydratase: JI59_24705, JI59_20885.
  4-Carboxy-4-hydroxy-2-oxoadipate <=> Oxaloacetate + Pyruvate (R00350, EC 4.1.3.17). Catalysed by 4-hydroxy-4-methyl-2-oxoglutarate aldolase: JI59_20870.
  (1E)-4-Oxobut-1-ene-1,2,4-tricarboxylate <=> (1E,3E)-4-Hydroxybuta-1,3-diene-1,2,4-tricarboxylate (R07839, EC 5.3.2.8). Catalysed by 4-oxalomesaconate tautomerase: JI59_20865.
  2-Hydroxy-2-hydropyrone-4,6-dicarboxylate => 2-Pyrone-4,6-dicarboxylate. 2-Hydroxy-2-hydropyrone-4,6-dicarboxylate + NADP+ <=> 2-Pyrone-4,6-dicarboxylate + NADPH + H+ (R04279, EC 1.1.1.312). Catalysed by 2-hydroxy-4-carboxymuconate semialdehyde hemiacetal dehydrogenase: JI59_20905.
  3-Sulfocatechol => 2-Hydroxymuconate. 3-Sulfocatechol + Oxygen + H2O <=> 2-Hydroxymuconate + Sulfite (R07795, EC 1.13.11.2). Catalysed by catechol 2,3-dioxygenase: JI59_24615.
  Benzoate => (1R,6S)-1,6-Dihydroxycyclohexa-2,4-diene-1-carboxylate. Benzoate + NADH + H+ + Oxygen <=> (1R,6S)-1,6-Dihydroxycyclohexa-2,4-diene-1-carboxylate + NAD+ (R05621, EC 1.14.12.10). Catalysed by benzoate/toluate 1,2-dioxygenase subunit beta: JI59_24585.
  (1R,6S)-1,6-Dihydroxycyclohexa-2,4-diene-1-carboxylate => Catechol. (1R,6S)-1,6-Dihydroxycyclohexa-2,4-diene-1-carboxylate + NAD+ <=> Catechol + NADH + CO2 + H+ (R00813, EC 1.3.1.25). Catalysed by dihydroxycyclohexadiene carboxylate dehydrogenase: JI59_24685.
  Benzoate => (1R,6S)-1,6-Dihydroxycyclohexa-2,4-diene-1-carboxylate. Benzoate + NADPH + H+ + Oxygen <=> (1R,6S)-1,6-Dihydroxycyclohexa-2,4-diene-1-carboxylate + NADP+ (R05622, EC 1.14.12.10). Catalysed by benzoate/toluate 1,2-dioxygenase subunit beta: JI59_24585.

## Modules complete in this genome
  Catechol meta-cleavage, catechol => acetyl-CoA / 4-methylcatechol => propanoyl-CoA (M00569)
